Organism: Kozakia baliensis DSM 14400, genome GCF_001787335.1 (Alphaproteobacteria); 4 of 7 orthologous groups of one pathway present.

- Dcd, dCTP deaminase (COG0717; EC 3.5.4.13): A0U89_RS12060 (WP_029603566.1, 183 aa)
- Dut, dUTP pyrophosphatase (dUTPase) (COG0756; EC 3.6.1.23): A0U89_RS07395 (WP_070402688.1, 155 aa)
- ThyX, Thymidylate synthase, FAD-dependent (COG1351; EC 2.1.1.148): A0U89_RS10195 (WP_070403768.1, 302 aa)
- Tmk, Thymidylate kinase (COG0125; EC 2.7.4.9): A0U89_RS07530 (WP_070402712.1, 209 aa)
Not found in this genome: NrdD (COG1328), Dut2 (COG4508), ThyA (COG0207)

Pathway or system: Thymidylate biosynthesis.
